Organism: Folsomia candida. Proteins placed by automatic annotation (unreviewed entries).

Sub-pathway: 5-aminolevulinate from glycine
Step 1 of 1: 5-aminolevulinate synthase (EC 2.3.1.37). Genes: Fcan01_19576 (A0A226DLE7)
  succinyl-CoA + glycine + H(+) = 5-aminolevulinate + CO2 + CoA [RHEA:12921]

Sub-pathway: coproporphyrinogen-III from 5-aminolevulinate
Step 1 of 4: porphobilinogen synthase (EC 4.2.1.24). Genes: Fcan01_21560 (A0A226DFH1)
  2 5-aminolevulinate = porphobilinogen + 2 H2O + H(+) [RHEA:24064]
Step 3 of 4: uroporphyrinogen-III synthase (EC 4.2.1.75). Genes: Fcan01_14658 (A0A226E1T0)
  hydroxymethylbilane = uroporphyrinogen III + H2O [RHEA:18965]
Step 4 of 4: uroporphyrinogen decarboxylase (EC 4.1.1.37). Genes: Fcan01_03851 (A0A226F3F9)
  uroporphyrinogen III + 4 H(+) = coproporphyrinogen III + 4 CO2 [RHEA:19865]
  uroporphyrinogen I + 4 H(+) = coproporphyrinogen I + 4 CO2 [RHEA:31239]

Sub-pathway: protoporphyrin-IX from protoporphyrinogen-IX
Step 1 of 1: protoporphyrinogen oxidase (EC 1.3.3.4). Genes: Fcan01_23472 (A0A226D7X4)
  protoporphyrinogen IX + 3 O2 = protoporphyrin IX + 3 H2O2 [RHEA:25576]

Not placed at a step:
Other members. Genes: Fcan01_07062 (A0A226EHF7)

Pathway: protoporphyrin-IX biosynthesis (porphyrin-containing compound metabolism) in Folsomia candida.
